NADH dehydrogenase in Superficieibacter HKU1

Genome GCF_029319185.1 (Gammaproteobacteria); 13 of 15 orthologous groups present.

- NuoD, NADH:ubiquinone oxidoreductase 49 kD subunit (chain D) (COG0649; EC 7.1.1.2): P0H77_RS14825 (WP_276157603.1, 600 aa)
- NuoK, NADH:ubiquinone oxidoreductase subunit 11 or 4L (chain K) (COG0713; EC 7.1.1.2): P0H77_RS14790 (WP_049841347.1, 100 aa)
- NuoA, NADH:ubiquinone oxidoreductase subunit 3 (chain A) (COG0838; EC 7.1.1.2): P0H77_RS14835 (WP_103674371.1, 144 aa)
- NuoJ, NADH:ubiquinone oxidoreductase subunit 6 (chain J) (COG0839; EC 7.1.1.2): P0H77_RS14795 (WP_176920349.1, 184 aa)
- NuoC, NADH:ubiquinone oxidoreductase 27 kD subunit (chain C) (COG0852; EC 7.1.1.2): P0H77_RS14825 (WP_276157603.1, 600 aa)
- NuoH, NADH:ubiquinone oxidoreductase subunit 1 (chain H) (COG1005; EC 7.1.1.2): P0H77_RS14805 (WP_176920348.1, 325 aa)
- NuoN, NADH:ubiquinone oxidoreductase subunit 2 (chain N) (COG1007; EC 7.1.1.2): P0H77_RS14775 (WP_276157600.1, 485 aa)
- NuoM, NADH:ubiquinone oxidoreductase subunit 4 (chain M) (COG1008; EC 7.1.1.2): P0H77_RS14780 (WP_176920351.1, 509 aa)
- NuoL, Membrane H+-translocase/NADH:ubiquinone oxidoreductase subunit 5 (chain L)/Multisubunit Na+/H+ antiporter, MnhA subunit (COG1009; EC 7.1.1.2): P0H77_RS14785 (WP_276157601.1, 613 aa)
- NuoG, NADH dehydrogenase/NADH:ubiquinone oxidoreductase 75 kD subunit (chain G) (COG1034; EC 7.1.1.2): P0H77_RS14810 (WP_276157602.1, 908 aa)
- NuoI, Formate hydrogenlyase subunit 6/NADH:ubiquinone oxidoreductase 23 kD subunit (chain I) (COG1143; EC 7.1.1.2): P0H77_RS10545 (WP_276164838.1, 1174 aa), P0H77_RS14800 (WP_103674365.1, 180 aa), P0H77_RS15990 (WP_276158101.1, 86 aa), P0H77_RS16895 (WP_276158459.1, 180 aa)
- NuoF, NADH:ubiquinone oxidoreductase, NADH-binding 51 kD subunit (chain F) (COG1894; EC 7.1.1.2): P0H77_RS14815 (WP_176920346.1, 445 aa)
- NuoE, NADH:ubiquinone oxidoreductase 24 kD subunit (chain E) (COG1905; EC 7.1.1.2): P0H77_RS14820 (WP_103674369.1, 166 aa)
Not found in this genome: NuoB (COG0377), NDUFA12 (COG3761)
